# Lipid metabolism > glycerolipid biosynthesis > phosphatidylserine > base-exchange pathway

Organism: Oryza alta
Source: MapMan bin assignment (PLAZA 5.0)

Lipid metabolism > glycerolipid biosynthesis > phosphatidylserine > base-exchange pathway > base-exchange-type phosphatidylserine synthase (7):
GWHGAZTO004426, GWHGAZTO036076, GWHGAZTO041500, GWHGAZTO053031, GWHGAZTO053032, GWHGAZTO056762, GWHGAZTO085023

Identifier: 5.2.6.1
Parent bin: Lipid metabolism > glycerolipid biosynthesis > phosphatidylserine
Child terms with annotated genes: Lipid metabolism > glycerolipid biosynthesis > phosphatidylserine > base-exchange pathway > base-exchange-type phosphatidylserine synthase (7)
